(7Z,10Z,13Z)-hexadecatrienoate biosynthesis

Organism: Spirodela polyrhiza
Source: SpirodelaCyc enzyme list, placed on PMN pathways by enzyme name (computationally predicted pathway/genome database)

Steps:
1. a [glycerolipid]-palmitate + dioxygen + 2 reduced ferredoxin [iron-sulfur] cluster + 2 H+ => a [glycerolipid]-(7Z)-hexadecenoate + 2 H2O + 2 oxidized ferredoxin [iron-sulfur] cluster (EC 1.14.19.42; RXN-16048)
   enzyme: palmitoyl-lipid 7-desaturase, encoded by SPIPO21G0000200
2. a [glycerolipid]-(7Z)-hexadecenoate + 2 reduced ferredoxin [iron-sulfur] cluster + dioxygen + 2 H+ => a [glycerolipid]-(7Z,10Z)-hexadecadienoate + 2 oxidized ferredoxin [iron-sulfur] cluster + 2 H2O (EC 1.14.19.23; RXN-16047)
   no enzyme is linked to this step in the database
3. a [glycerolipid]-(7Z,10Z)-hexadecadienoate + dioxygen + 2 reduced ferredoxin [iron-sulfur] cluster + 2 H+ => a [glycerolipid]-(7Z,10Z,13Z)-hexadecatrienoate + 2 H2O + 2 oxidized ferredoxin [iron-sulfur] cluster (EC 1.14.19.35; RXN-16049)
   enzyme: (7Z,10Z)-hexadecadienoyl-lipid 13-desaturase, encoded by SPIPO23G0036000

Genes (2): SPIPO21G0000200, SPIPO23G0036000

Identifier: PWY-7590
Pathway class: Polyunsaturated Fatty Acid Biosynthesis
Evidence in the reference record: computational

Summary (from the reference record of this pathway):
Plants that accumulate (7Z,10Z,13Z)-hexadeca-7,10,13-trienoate are termed 16:3 plants and include Brassica napus (rape), Spinacia oleracea (spinach), and Arabidopsis thaliana. In these plants, (7Z,10Z,13Z)-hexadeca-7,10,13-trienoate is the second-most-abundant fatty acid after α-linolenate, and can comprise up to 30% of the total fatty acid [PMID 3741384]. This polyunsaturated fatty acid is confined to the sn-2 position of monogalactosyldiacylglycerol (MGDG) and is a functional component of thylakoid membranes. (7Z,10Z,13Z)-Hexadecatrienoate is produced from palmitate which is incorporated into the lipid in a three-step desaturation pathway. The three desaturation reactions are catalyzed sequentially by ADS3, FAD6 [PMID 15377388], and FAD7 [PMID 8226956] or FAD8 [PMID 12232435].
